# Benzoate degradation - Microbacterium lemovicicum
KEGG pathway mlv00362
Organism: Microbacterium lemovicicum (Prokaryotes > Bacteria > Actinomycetota > Microbacterium)
Derived from the reference map by orthology, which does not show that the pathway is active here.
Class: Metabolism > Xenobiotics biodegradation and metabolism

[Reactions]
- Catechol => 2-Hydroxymuconate semialdehyde. Catechol + Oxygen <=> 2-Hydroxymuconate semialdehyde (R00816, EC 1.13.11.2). Catalysed by catechol 2,3-dioxygenase: bphC_2 (CVS47_02103); catechol 2,3-dioxygenase: catE (CVS47_03311).
- 3-Oxoadipate => 3-Oxoadipyl-CoA. Succinyl-CoA + 3-Oxoadipate <=> Succinate + 3-Oxoadipyl-CoA (R02990, EC 2.8.3.6). Catalysed by 3-oxoadipate CoA-transferase, alpha subunit: pcaI (CVS47_03084); 3-oxoadipate CoA-transferase, beta subunit: pcaJ (CVS47_03083).
- 3-Oxoadipyl-CoA => Succinyl-CoA + Acetyl-CoA. Succinyl-CoA + Acetyl-CoA <=> CoA + 3-Oxoadipyl-CoA (R00829, EC 2.3.1.16). Catalysed by acetyl-CoA acyltransferase: fadA_1 (CVS47_01430), fadA_2 (CVS47_03016).
- 3,4-Dihydroxybenzoate => 3-Carboxy-cis,cis-muconate. 3,4-Dihydroxybenzoate + Oxygen <=> 3-Carboxy-cis,cis-muconate (R01631, EC 1.13.11.3). Catalysed by protocatechuate 3,4-dioxygenase, alpha subunit: pcaG (CVS47_03089); protocatechuate 3,4-dioxygenase, beta subunit: pcaH (CVS47_03090).
- 3-Carboxy-cis,cis-muconate => 2-Carboxy-2,5-dihydro-5-oxofuran-2-acetate. 2-Carboxy-2,5-dihydro-5-oxofuran-2-acetate <=> 3-Carboxy-cis,cis-muconate (R03307, EC 5.5.1.2). Catalysed by 3-carboxy-cis,cis-muconate cycloisomerase: pcaB (CVS47_03088).
- 2-Carboxy-2,5-dihydro-5-oxofuran-2-acetate <=> 2-Oxo-2,3-dihydrofuran-5-acetate. 2-Carboxy-2,5-dihydro-5-oxofuran-2-acetate <=> 2-Oxo-2,3-dihydrofuran-5-acetate + CO2 (R03470, EC 4.1.1.44). Catalysed by 4-carboxymuconolactone decarboxylase: CVS47_03086.
- Parapyruvate => Pyruvate. Parapyruvate <=> 2 Pyruvate (R00008, EC 4.1.3.17). Catalysed by 4-hydroxy-4-methyl-2-oxoglutarate aldolase: galC (CVS47_03112).
- 4-Hydroxybenzoate <=> 3,4-Dihydroxybenzoate. 4-Hydroxybenzoate + Oxygen + NADPH + H+ <=> 3,4-Dihydroxybenzoate + NADP+ + H2O (R01298, EC 1.14.13.2). Catalysed by p-hydroxybenzoate 3-monooxygenase: praI (CVS47_02133).
- 3-Oxopimeloyl-CoA => Glutaryl-CoA. 3-Oxopimeloyl-CoA + CoA <=> Glutaryl-CoA + Acetyl-CoA (R05586, EC 2.3.1.16). Catalysed by acetyl-CoA acyltransferase: fadA_1, fadA_2.
- Glutaryl-CoA => Crotonoyl-CoA. Glutaryl-CoA + Electron-transferring flavoprotein <=> Crotonoyl-CoA + Reduced electron-transferring flavoprotein + CO2 (R02488, EC 1.3.8.6). Catalysed by glutaryl-CoA dehydrogenase: CVS47_00615, mmgC_3 (CVS47_02990).
- Crotonoyl-CoA => (S)-3-Hydroxybutanoyl-CoA. (S)-3-Hydroxybutanoyl-CoA <=> Crotonoyl-CoA + H2O (R03026, EC 4.2.1.17). Catalysed by enoyl-CoA hydratase: echA8_2 (CVS47_03010).
- (S)-3-Hydroxybutanoyl-CoA => Acetoacetyl-CoA. (S)-3-Hydroxybutanoyl-CoA + NADP+ <=> Acetoacetyl-CoA + NADPH + H+ (R01976, EC 1.1.1.157). Catalysed by 3-hydroxybutyryl-CoA dehydrogenase: fadB2 (CVS47_00255), mmgB (CVS47_02769).
- Acetoacetyl-CoA => Acetyl-CoA. 2 Acetyl-CoA <=> CoA + Acetoacetyl-CoA (R00238, EC 2.3.1.16, 2.3.1.9). Catalysed by acetyl-CoA C-acetyltransferase: CVS47_01727; acetyl-CoA acyltransferase: fadA_1, fadA_2.
- (1E)-4-Oxobut-1-ene-1,2,4-tricarboxylate => 4-Carboxy-4-hydroxy-2-oxoadipate. 4-Carboxy-4-hydroxy-2-oxoadipate <=> (1E)-4-Oxobut-1-ene-1,2,4-tricarboxylate + H2O (R04478, EC 4.2.1.83). Catalysed by 4-oxalomesaconate hydratase: galB (CVS47_03111).
- 4-Carboxy-4-hydroxy-2-oxoadipate <=> Oxaloacetate + Pyruvate (R00350, EC 4.1.3.17). Catalysed by 4-hydroxy-4-methyl-2-oxoglutarate aldolase: galC.
- (1E)-4-Oxobut-1-ene-1,2,4-tricarboxylate <=> (1E,3E)-4-Hydroxybuta-1,3-diene-1,2,4-tricarboxylate (R07839, EC 5.3.2.8). Catalysed by 4-oxalomesaconate tautomerase: galD (CVS47_03113).
- 3-Sulfocatechol => 2-Hydroxymuconate. 3-Sulfocatechol + Oxygen + H2O <=> 2-Hydroxymuconate + Sulfite (R07795, EC 1.13.11.2). Catalysed by catechol 2,3-dioxygenase: bphC_2; catechol 2,3-dioxygenase: catE.
